EMBL GEMs Paraburkholderia rhizoxinica HKI 454: Murein Biosynthesis
Organism: Paraburkholderia rhizoxinica HKI 454
12 reactions and 7 genes.
The model file names no subsystems; reactions are grouped by the subsystem or pathway that their identifiers have in BiGG, VMH, KEGG or MetaCyc, so a group may be only a fragment of its pathway.

1. Murein D,D-carboxypeptidase (murein5p3p) (periplasm) (MDDCP5pp), EC 3.4.16.4
   H2O + Two linked disacharide pentapeptide and tripeptide murein units (uncrosslinked, middle of chain) → D-Alanine + Two linked disacharide tetrapeptide and tripeptide murein units (uncrosslinked, middle of chain)  (periplasm)
   Genes: WP_013436431.1 or WP_083813464.1

2. Murein L,D-carboxypeptidase (murein4p3p) (periplasm) (MLDCP2Bpp), EC 3.4.17.13
   H2O + Two linked disacharide tetrapeptide and tripeptide murein units (uncrosslinked, middle of chain) → D-Alanine + Two linked disacharide tripeptide murein units (uncrosslinked, middle of chain)  (periplasm)

3. Murein polymerizing transglycosylase (MPTG)
   2 Undecaprenyl-diphospho-N-acetylmuramoyl-(N-acetylglucosamine)-L-ala-D-glu-meso-2,6-diaminopimeloyl-D-ala-D-ala [cytosol] → 2 H+ [cytosol] + 2 Undecaprenyl diphosphate [cytosol] + Two linked disacharide pentapeptide murein units (uncrosslinked, middle of chain) [periplasm]
   Genes: WP_013434069.1 or WP_013434824.1 or WP_083813506.1 or (WP_013434238.1 and WP_013434824.1)

4. Murein crosslinking transpeptidase 1A:(A2pm->D-ala) (periplasm) (MCTP1App)
   Two linked disacharide pentapeptide murein units (uncrosslinked, middle of chain) → D-Alanine + Two disacharide linked murein units, pentapeptide crosslinked tetrapeptide (A2pm->D-ala) (middle of chain)  (periplasm)
   Genes: WP_013434069.1 or WP_013434824.1 or WP_013436590.1 or WP_083813506.1

5. Murein D,D-carboxypeptidase (murein5px4p) (periplasm) (MDDCP1pp), EC 3.4.16.4
   H2O + Two disacharide linked murein units, pentapeptide crosslinked tetrapeptide (A2pm->D-ala) (middle of chain) → D-Alanine + Two disacharide linked murein units, tetrapeptide corsslinked tetrapeptide (A2pm->D-ala) (middle of chain)  (periplasm)
   Genes: WP_013436431.1 or WP_083813464.1

6. Murein crosslinking transpeptidase 1B:(A2pm->A2pm) (periplasm) (MCTP1Bpp)
   Two linked disacharide pentapeptide murein units (uncrosslinked, middle of chain) → D-Alanyl-D-alanine + Two disacharide linked murein units, pentapeptide corsslinked tripeptide (A2pm->A2pm) (middle of chain)  (periplasm)
   Genes: WP_013434824.1 or WP_083813506.1

7. Murein D,D-carboxypeptidase (murein5p5p) (periplasm) (MDDCP3pp), EC 3.4.16.4
   H2O + Two linked disacharide pentapeptide murein units (uncrosslinked, middle of chain) → D-Alanine + Two linked disacharide pentapeptide and tetrapeptide murein units (uncrosslinked, middle of chain)  (periplasm)
   Genes: WP_013436431.1 or WP_083813464.1

8. Murein D,D-carboxypeptidase (murein5p4p) (periplasm) (MDDCP4pp), EC 3.4.16.4
   H2O + Two linked disacharide pentapeptide and tetrapeptide murein units (uncrosslinked, middle of chain) → D-Alanine + Two linked disacharide tetrapeptide murein units (uncrosslinked, middle of chain)  (periplasm)
   Genes: WP_013436431.1 or WP_083813464.1

9. Murein L,D-carboxypeptidase (murein4p4p) (periplasm) (MLDCP1Bpp), EC 3.4.17.13
   H2O + Two linked disacharide tetrapeptide murein units (uncrosslinked, middle of chain) → D-Alanine + Two linked disacharide tetrapeptide and tripeptide murein units (uncrosslinked, middle of chain)  (periplasm)

10. Murein polymerizing transglycosylase 2 (three linked units) (MPTG2)
   Undecaprenyl-diphospho-N-acetylmuramoyl-(N-acetylglucosamine)-L-ala-D-glu-meso-2,6-diaminopimeloyl-D-ala-D-ala [cytosol] + Two linked disacharide pentapeptide murein units (uncrosslinked, middle of chain) [periplasm] → H+ [cytosol] + Undecaprenyl diphosphate [cytosol] + Three linked disacharide pentapeptide murein units (uncrosslinked, middle of chain) [periplasm]
   Genes: WP_013434824.1 or WP_083813506.1 or (WP_013434238.1 and WP_013434824.1)

11. Murein crosslinking transpeptidase 1A:(A2pm->D-ala) (periplasm) (MCTP2App)
   Three linked disacharide pentapeptide murein units (uncrosslinked, middle of chain) → 2 D-Alanine + Three disacharide linked murein units (pentapeptide crosslinked tetrapeptide (A2pm->D-ala) tetrapeptide corsslinked tetrapeptide (A2pm->D-ala)) (middle of chain)  (periplasm)
   Genes: WP_013434069.1 or WP_013434824.1 or WP_013436590.1 or WP_083813506.1

12. Murein D,D-carboxypeptidase (murein5px4px4p) (periplasm) (MDDCP2pp), EC 3.4.16.4
   H2O + Three disacharide linked murein units (pentapeptide crosslinked tetrapeptide (A2pm->D-ala) tetrapeptide corsslinked tetrapeptide (A2pm->D-ala)) (middle of chain) → D-Alanine + Three disacharide linked murein units (tetrapeptide crosslinked tetrapeptide (A2pm->D-ala) & tetrapeptide corsslinked tetrapeptide (A2pm->D-ala)) (middle of chain)  (periplasm)
   Genes: WP_013436431.1 or WP_083813464.1